One subsystem of EMBL GEMs Actinomyces vulturis VUL7, a genome-scale metabolic model of Actinomyces vulturis VUL7: 3 reactions and 1 gene.
The model file names no subsystems; reactions are grouped by the subsystem or pathway that their identifiers have in BiGG, VMH, KEGG or MetaCyc, so a group may be only a fragment of its pathway.

1. FRD5, EC 1.3.99.1
   Fumarate + Menaquinol 6 => Succinate + Menaquinone 6  (cytosol)

2. Pyruvate dehydrogenase (dihydrolipoamide dehydrogenase) reversible, EC 1.8.1.4
   NAD+ + Dihydrolipoamide => H+ + NADH + Lipoamide  (cytosol)
   Genes: WP_067780565.1

3. Oxoglutarate dehydrogenase (lipoamide), EC 1.2.4.2
   2-Oxoglutarate + H+ + Lipoamide <=> CO2 + S Succinyldihydrolipoamide  (cytosol)

Subsystem: TCA cycle